Pathway: Terpenoid backbone biosynthesis - Plutella xylostella (diamondback moth)
KEGG pathway pxy00900
Organism: Plutella xylostella (diamondback moth) (Eukaryotes > Animals > Insects > Lepidoptera)
Projected from a reference pathway through KEGG orthologs, so not all of it need apply to this organism.
Class: Metabolism > Metabolism of terpenoids and polyketides

Terpenoids, also known as isoprenoids, are a large class of natural products consisting of isoprene (C5) units. There are two biosynthetic pathways, the mevalonate pathway and the non-mevalonate pathway or the MEP/DOXP pathway, for the terpenoid building blocks: isopentenyl diphosphate (IPP) and dimethylallyl diphosphate (DMAPP). The action of prenyltransferases then generates higher-order building blocks: geranyl diphosphate (GPP), farsenyl diphosphate (FPP), and geranylgeranyl diphosphate (GGPP), which are the precursors of monoterpenoids (C10), sesquiterpenoids (C15), and diterpenoids (C20), respectively. Condensation of these building blocks gives rise to the precursors of sterols (C30) and carotenoids (C40). The MEP/DOXP pathway is absent in higher animals and fungi, but in green plants the MEP/DOXP and mevalonate pathways co-exist in separate cellular compartments. The MEP/DOXP pathway, operating in the plastids, is responsible for the formation of essential oil monoterpenes and linalyl acetate, some sesquiterpenes, diterpenes, and carotenoids and phytol. The mevalonate pathway, operating in the cytosol, gives rise to triterpenes, sterols, and most sesquiterpenes.

C5 isoprenoid biosynthesis, mevalonate pathway (module M00095, complete in this genome)
1. Acetyl-CoA <=> Acetoacetyl-CoA. 2 Acetyl-CoA <=> CoA + Acetoacetyl-CoA (R00238, EC 2.3.1.9). Catalysed by acetyl-CoA C-acetyltransferase: Acat1 (105383944).
2. Acetoacetyl-CoA + Acetyl-CoA => (S)-3-Hydroxy-3-methylglutaryl-CoA. (S)-3-Hydroxy-3-methylglutaryl-CoA + CoA <=> Acetyl-CoA + H2O + Acetoacetyl-CoA (R01978, EC 2.3.3.10). Catalysed by hydroxymethylglutaryl-CoA synthase: Hmg-s (105390697).
3. (S)-3-Hydroxy-3-methylglutaryl-CoA => (R)-Mevalonate. (R)-Mevalonate + CoA + 2 NADP+ <=> (S)-3-Hydroxy-3-methylglutaryl-CoA + 2 NADPH + 2 H+ (R02082, EC 1.1.1.34). Catalysed by hydroxymethylglutaryl-CoA reductase (NADPH): Hmgcr (105398578).
4. (R)-Mevalonate => (R)-5-Phosphomevalonate. ATP + (R)-Mevalonate <=> ADP + (R)-5-Phosphomevalonate (R02245, EC 2.7.1.36). Catalysed by mevalonate kinase: Mk (105382227).
5. (R)-5-Phosphomevalonate => (R)-5-Diphosphomevalonate. ATP + (R)-5-Phosphomevalonate <=> ADP + (R)-5-Diphosphomevalonate (R03245, EC 2.7.4.2). Catalysed by phosphomevalonate kinase: Mpk (119693238).
6. (R)-5-Diphosphomevalonate => Isopentenyl diphosphate. ATP + (R)-5-Diphosphomevalonate <=> ADP + Orthophosphate + Isopentenyl diphosphate + CO2 (R01121, EC 4.1.1.33). Catalysed by diphosphomevalonate decarboxylase: Mvd (105394539).
7. Isopentenyl diphosphate <=> Dimethylallyl diphosphate (R01123, EC 5.3.3.2). Catalysed by isopentenyl-diphosphate Delta-isomerase: Idi (105398660).

C10-C20 isoprenoid biosynthesis, bacteria (module M00364, partly present)
1. Dimethylallyl diphosphate + Isopentenyl diphosphate => Geranyl diphosphate. Dimethylallyl diphosphate + Isopentenyl diphosphate <=> Diphosphate + Geranyl diphosphate (R01658, EC 2.5.1.1). Catalysed by geranylgeranyl diphosphate synthase, type III: qm (105388892).
2. Geranyl diphosphate + Isopentenyl diphosphate => trans,trans-Farnesyl diphosphate. Geranyl diphosphate + Isopentenyl diphosphate <=> Diphosphate + trans,trans-Farnesyl diphosphate (R02003, EC 2.5.1.10). Catalysed by geranylgeranyl diphosphate synthase, type III: qm.
3. trans,trans-Farnesyl diphosphate + Isopentenyl diphosphate => Geranylgeranyl diphosphate. trans,trans-Farnesyl diphosphate + Isopentenyl diphosphate <=> Diphosphate + Geranylgeranyl diphosphate (R02061, EC 2.5.1.29). Catalysed by geranylgeranyl diphosphate synthase, type III: qm.

Further reactions
  trans,trans-Farnesyl diphosphate => ditrans,polycis-Polyprenyl diphosphate. trans,trans-Farnesyl diphosphate + n Isopentenyl diphosphate <=> ditrans,polycis-Polyprenyl diphosphate + n Diphosphate (R05556, EC 2.5.1.87). Catalysed by ditrans,polycis-polyprenyl diphosphate synthase: Dhdds (105386183); dehydrodolichyl diphosphate syntase complex subunit NUS1: Tango14 (105398216).
  (2E,6E)-Farnesol <=> 2-trans,6-trans-Farnesal. (2E,6E)-Farnesol + NADP+ <=> 2-trans,6-trans-Farnesal + NADPH + H+ (R03264, EC 1.1.1.216). Catalysed by NADP+-dependent farnesol dehydrogenase: 105386204, 105398348, 119692981, 119693070.
  trans,trans-Farnesyl diphosphate => all-trans-Decaprenyl diphosphate. trans,trans-Farnesyl diphosphate + 7 Isopentenyl diphosphate <=> all-trans-Decaprenyl diphosphate + 7 Diphosphate (R09249, EC 2.5.1.91). Catalysed by decaprenyl-diphosphate synthase subunit 2: 105394455, Pdss2 (105388301), 105393345, 105393346.
  trans,trans-Farnesyl diphosphate => S-Farnesyl protein. trans,trans-Farnesyl diphosphate + Protein-cysteine <=> S-Farnesyl protein + Diphosphate (R09844, EC 2.5.1.58). Catalysed by protein farnesyltransferase subunit beta: Fntb (105382376); protein farnesyltransferase/geranylgeranyltransferase type-1 subunit alpha: Fnta (105392536).
  S-Farnesyl protein => Protein C-terminal S-farnesyl-L-cysteine. S-Farnesyl protein + H2O <=> Protein C-terminal S-farnesyl-L-cysteine + Peptide (R09845, EC 3.4.24.84). Catalysed by STE24 endopeptidase: 105386706; intramembrane prenyl-peptidase: Sras (105380824).
  Protein C-terminal S-farnesyl-L-cysteine => Protein C-terminal S-farnesyl-L-cysteine methyl ester. S-Adenosyl-L-methionine + Protein C-terminal S-farnesyl-L-cysteine <=> S-Adenosyl-L-homocysteine + Protein C-terminal S-farnesyl-L-cysteine methyl ester (R04496, EC 2.1.1.100). Catalysed by protein-S-isoprenylcysteine O-methyltransferase: ste14 (105384312).

Modules complete in this genome
  C5 isoprenoid biosynthesis, mevalonate pathway (M00095)
